L-tryptophan degradation via kynurenine pathway in Anopheles minimus

Class: Amino-acid degradation. Proteins placed by automatic annotation (unreviewed entries).

Sub-pathway: L-kynurenine from L-tryptophan
Step 1 of 2: tryptophan 2,3-dioxygenase (EC 1.13.11.11). Genes: AMIN003595 (A0A182VZT9)
  L-tryptophan + O2 = N-formyl-L-kynurenine [RHEA:24536]
Step 2 of 2: arylformamidase (EC 3.5.1.9). Genes: AMIN001821 (A0A182VUS7)
  N-formyl-L-kynurenine + H2O = L-kynurenine + formate + H(+) [RHEA:13009]
